phaeogem Laminaria digitata MALE: tRNA processing
Organism: Laminaria digitata
8 reactions and 36 genes.

1. RNase P (3.1.26.5-RXN)
   a tRNA precursor with a 5' extension and a short 3' extension + H2O → a tRNA precursor with a short 3' extension + a tRNA fragment  (cytosol)
   Genes: (L_digitata_M_contig310_10_2) or (L_digitata_M_contig10123_3_1) or (L_digitata_M_contig28478_1_1) or (L_digitata_M_contig3085_1_1) or (L_digitata_M_contig5179_1_1) or (L_digitata_M_contig29158_1_2) or (L_digitata_M_contig8029_3_1) or (L_digitata_M_contig14398_1_1) or (L_digitata_M_contig39210_1_1) or (L_digitata_M_contig4207_1_2) or (L_digitata_M_contig637_2_5) or (L_digitata_M_contig138336_1_1) or (L_digitata_M_contig13048_1_1) or (L_digitata_M_contig29158_1_2 and L_digitata_M_contig85759_1_1) or (L_digitata_M_contig79484_1_1 and L_digitata_M_contig108699_1_1) or (L_digitata_M_contig146788_1_1 and L_digitata_M_contig110362_1_1) or (L_digitata_M_contig2184_3_1) or (L_digitata_M_contig42362_1_1) or (L_digitata_M_contig151510_1_1)

2. RXN0-6482
   a tRNA precursor with a short 3' extension + phosphate → an uncharged tRNA + a ribonucleoside diphosphate  (cytosol)
   Genes: (L_digitata_M_contig138672_1_1) or (L_digitata_M_contig81269_2_1 and L_digitata_M_contig99845_2_1)

3. RXN0-6484
   a tRNA precursor with a short 3' extension → an uncharged tRNA + a nucleoside 5'-monophosphate  (cytosol)
   Genes: (L_digitata_M_contig92559_2_1 and L_digitata_M_contig145564_2_1) or (L_digitata_M_contig85370_1_1) or (L_digitata_M_contig112334_2_1) or (L_digitata_M_contig112334_2_1 and L_digitata_M_contig133375_1_1) or (L_digitata_M_contig95872_2_1)

4. RXN0-6478
   a polycistronic tRNA precursor + H2O → a tRNA precursor with a 5' extension and a long 3' trailer + a polycistronic tRNA precursor  (cytosol)
   Genes: (L_digitata_M_contig93568_1_1 and L_digitata_M_contig110669_1_1) or (L_digitata_M_contig154186_1_1) or (L_digitata_M_contig140815_1_1 and L_digitata_M_contig131480_1_1) or (L_digitata_M_contig81962_1_1)

5. RXN0-6485
   H2O + a polycistronic tRNA precursor → a tRNA precursor with a 5' extension and a short 3' extension + a polycistronic tRNA precursor  (cytosol)
   Genes: (L_digitata_M_contig93568_1_1 and L_digitata_M_contig110669_1_1) or (L_digitata_M_contig154186_1_1) or (L_digitata_M_contig140815_1_1 and L_digitata_M_contig131480_1_1) or (L_digitata_M_contig81962_1_1)

6. RXN0-6481
   a tRNA precursor with a 5' extension and a short 3' extension + phosphate → a ribonucleoside diphosphate + a tRNA precursor with a 5' extension  (cytosol)
   Genes: (L_digitata_M_contig138672_1_1) or (L_digitata_M_contig81269_2_1 and L_digitata_M_contig99845_2_1)

7. RXN0-6480
   a tRNA precursor with a 5' extension + H2O → a tRNA fragment + an uncharged tRNA  (cytosol)
   Genes: (L_digitata_M_contig637_2_5) or (L_digitata_M_contig29158_1_2) or (L_digitata_M_contig10123_3_1) or (L_digitata_M_contig5179_1_1) or (L_digitata_M_contig28478_1_1) or (L_digitata_M_contig3085_1_1) or (L_digitata_M_contig138336_1_1) or (L_digitata_M_contig310_10_2) or (L_digitata_M_contig39210_1_1) or (L_digitata_M_contig29158_1_2 and L_digitata_M_contig85759_1_1) or (L_digitata_M_contig4207_1_2) or (L_digitata_M_contig13048_1_1) or (L_digitata_M_contig8029_3_1) or (L_digitata_M_contig14398_1_1) or (L_digitata_M_contig79484_1_1 and L_digitata_M_contig108699_1_1) or (L_digitata_M_contig146788_1_1 and L_digitata_M_contig110362_1_1) or (L_digitata_M_contig2184_3_1) or (L_digitata_M_contig42362_1_1) or (L_digitata_M_contig151510_1_1)

8. RXN0-6483
   a tRNA precursor with a 5' extension and a short 3' extension → a tRNA precursor with a 5' extension + a ribonucleoside 5'-monophosphate  (cytosol)
   Genes: (L_digitata_M_contig92559_2_1 and L_digitata_M_contig145564_2_1) or (L_digitata_M_contig85370_1_1) or (L_digitata_M_contig112334_2_1) or (L_digitata_M_contig112334_2_1 and L_digitata_M_contig133375_1_1) or (L_digitata_M_contig95872_2_1)

Genes: L_digitata_M_contig310_10_2, L_digitata_M_contig10123_3_1, L_digitata_M_contig28478_1_1, L_digitata_M_contig3085_1_1, L_digitata_M_contig5179_1_1, L_digitata_M_contig29158_1_2, L_digitata_M_contig8029_3_1, L_digitata_M_contig14398_1_1, L_digitata_M_contig39210_1_1, L_digitata_M_contig4207_1_2, L_digitata_M_contig637_2_5, L_digitata_M_contig138336_1_1, L_digitata_M_contig13048_1_1, L_digitata_M_contig85759_1_1, L_digitata_M_contig79484_1_1, L_digitata_M_contig108699_1_1, L_digitata_M_contig146788_1_1, L_digitata_M_contig110362_1_1, L_digitata_M_contig2184_3_1, L_digitata_M_contig42362_1_1, L_digitata_M_contig151510_1_1, L_digitata_M_contig93568_1_1, L_digitata_M_contig110669_1_1, L_digitata_M_contig154186_1_1, L_digitata_M_contig140815_1_1, L_digitata_M_contig131480_1_1, L_digitata_M_contig81962_1_1, L_digitata_M_contig138672_1_1, L_digitata_M_contig81269_2_1, L_digitata_M_contig99845_2_1, L_digitata_M_contig92559_2_1, L_digitata_M_contig145564_2_1, L_digitata_M_contig85370_1_1, L_digitata_M_contig112334_2_1, L_digitata_M_contig133375_1_1, L_digitata_M_contig95872_2_1